1175313.3 (emmamglass/ProbioticsAndWomensHealth): Metabolism of xenobiotics by cytochrome P450
Organism: Rickettsia honei RB
19 reactions and 1 gene.
The model file names no subsystems; reactions are grouped by the subsystem or pathway that their identifiers have in BiGG, VMH, KEGG or MetaCyc, so a group may be only a fragment of its pathway.
The model names genes by KEGG entries, such as rja:RJP_0519. These are probably homologs, not this organism's own genes.

1. glutathione-S-transferase, EC 2.5.1.18
   GSH + 2,3-Epoxyaflatoxin B1 <-> Aflatoxin B1exo-8,9-epoxide-GSH  (cytosol)
   Genes: rja:RJP_0519

2. 1,1-Dichloroethylene-Epoxide:Glutathione S-(Chloroepoxyethyl)Transferase [2-(S-Glutathionyl)Acetyl-Chloride-Forming], EC 2.5.1.18
   2,2-Dichlorooxirane + GSH <-> 2-(S-Glutathionyl)acetyl chloride + Cl- + H+  (cytosol)
   Genes: rja:RJP_0519

3. Trichloroethene:Glutathione S-(1,2-Dichlorovinyl)Transferase, EC 2.5.1.18
   TCE + GSH <-> DCVG + H+ + Cl-  (cytosol)
   Genes: rja:RJP_0519

4. 2-(S-Glutathionyl)Acetyl-Chloride:Glutathione 2-(S-Glutathionyl)Acetyltransferase, EC 2.5.1.18
   GSH + 2-(S-Glutathionyl)acetyl chloride <-> 2-(S-Glutathionyl)acetyl glutathione + H+ + Cl-  (cytosol)
   Genes: rja:RJP_0519

5. Chloroacetyl-Chloride:Glutathione S-Chloroacetyltransferase, EC 2.5.1.18
   Chloroacetyl chloride + GSH <-> S-(2-Chloroacetyl)glutathione + H+ + Cl-  (cytosol)
   Genes: rja:RJP_0519

6. 1-Nitro-5-Hydroxy-6-Glutathionyl-5,6-Dihydronaphthalene Glutathione-Lyase (Epoxide-Forming), EC 2.5.1.18
   1-Nitronaphthalene-5,6-oxide + GSH <-> 1-Nitro-5-hydroxy-6-glutathionyl-5,6-dihydronaphthalene  (cytosol)
   Genes: rja:RJP_0519

7. 1-Nitro-7-Hydroxy-8-Glutathionyl-7,8-Dihydronaphthalene Glutathione-Lyase (Epoxide-Forming), EC 2.5.1.18
   1-Nitronaphthalene-7,8-oxide + GSH <-> 1-Nitro-7-hydroxy-8-glutathionyl-7,8-dihydronaphthalene  (cytosol)
   Genes: rja:RJP_0519

8. 2,3-Dihydro-2-S-Glutathionyl-3-Hydroxy Bromobenzene Glutathione-Lyase (Epoxide-Forming), EC 2.5.1.18
   Bromobenzene-2,3-oxide + GSH <-> 2,3-Dihydro-2-S-glutathionyl-3-hydroxy bromobenzene  (cytosol)
   Genes: rja:RJP_0519

9. 7,8-dihydro-7-hydroxy-8-S-glutathionyl-benzo[a]pyrene hydrolase, EC 2.5.1.18
   Benzo[a]pyrene-cis-7,8-dihydrodiol + GSH <-> 7,8-Dihydro-7-hydroxy-8-S-glutathionyl-benzo[a]pyrene + H2O  (cytosol)
   Genes: rja:RJP_0519

10. (1S)-Hydroxy-(2S)-Glutathionyl-1,2-Dihydronaphthalene Glutathione-Lyase (Epoxide-Forming), EC 2.5.1.18
   (1S,2R)-Naphthalene epoxide + GSH <-> (1S)-Hydroxy-(2S)-glutathionyl-1,2-dihydronaphthalene  (cytosol)
   Genes: rja:RJP_0519

11. S-(2,2-Dichloro-1-Hydroxy)Ethyl-Glutathione 2,2-Dichloroacetaldehyde-Lyase (Glutathione-Forming), EC 2.5.1.18
   2,2-Dichloroacetaldehyde + GSH <-> S-(2,2-Dichloro-1-hydroxy)ethyl glutathione  (cytosol)
   Genes: rja:RJP_0519

12. 4,5-Dihydro-4-Hydroxy-5-S-Glutathionyl-Benzo[A]Pyrene Glutathione-Lyase (Epoxide-Forming), EC 2.5.1.18
   Benzo[a]pyrene-4,5-oxide + GSH <-> 4,5-Dihydro-4-hydroxy-5-S-glutathionyl-benzo[a]pyrene  (cytosol)
   Genes: rja:RJP_0519

13. 2-Bromoacetaldehyde:Glutathione S-(Formylmethyl)Transferase, EC 2.5.1.18
   2-Bromoacetaldehyde + GSH <-> HBr + S-(Formylmethyl)glutathione + H+  (cytosol)
   Genes: rja:RJP_0519

14. 1,2-Dibromoethane:Glutathione Ethylenetransferase, EC 2.5.1.18
   1,2-Dibromoethane + GSH <-> Glutathione episulfonium ion + H+ + 2 HBr  (cytosol)
   Genes: rja:RJP_0519

15. (1R)-Glutathionyl-(2R)-Hydroxy-1,2-Dihydronaphthalene Glutathione-Lyase (Epoxide-Forming), EC 2.5.1.18
   GSH + (1S,2R)-Naphthalene epoxide <-> (1R)-Glutathionyl-(2R)-hydroxy-1,2-dihydronaphthalene  (cytosol)
   Genes: rja:RJP_0519

16. 3,4-Dihydro-3-Hydroxy-4-S-Glutathionyl Bromobenzene Glutathione-Lyase (Epoxide-Forming), EC 2.5.1.18
   Bromobenzene-3,4-oxide + GSH <-> 3,4-Dihydro-3-hydroxy-4-S-glutathionyl bromobenzene  (cytosol)
   Genes: rja:RJP_0519

17. 1-Nitro-5-Glutathionyl-6-Hydroxy-5,6-Dihydronaphthalene Glutathione-Lyase (Epoxide-Forming), EC 2.5.1.18
   GSH + 1-Nitronaphthalene-5,6-oxide <-> 1-Nitro-5-glutathionyl-6-hydroxy-5,6-dihydronaphthalene  (cytosol)
   Genes: rja:RJP_0519

18. (1R)-Hydroxy-(2R)-Glutathionyl-1,2-Dihydronaphthalene Glutathione-Lyase (Epoxide-Forming), EC 2.5.1.18
   (1R,2S)-Naphthalene epoxide + GSH <-> (1R)-Hydroxy-(2R)-glutathionyl-1,2-dihydronaphthalene  (cytosol)
   Genes: rja:RJP_0519

19. 1-Nitro-7-Glutathionyl-8-Hydroxy-7,8-Dihydronaphthalene Glutathione-Lyase (Epoxide-Forming), EC 2.5.1.18
   GSH + 1-Nitronaphthalene-7,8-oxide <-> 1-Nitro-7-glutathionyl-8-hydroxy-7,8-dihydronaphthalene  (cytosol)
   Genes: rja:RJP_0519